Clusters of the STRING functional association network
Organism: Macaca mulatta

Mixed, incl. Axonemal microtubule, and Outer dynein arm assembly: CILK1, EFCAB6, CFAP126, MBD1, DNAH10, CFAP52, EFHC1, FAM166C, PPEF2, C15H9orf135, ANKEF1, FAM166B, SPAG8, CCDC151, PACRGL, C6H5orf49, EFHB, MNS1, MORC3, PACRG, ARMC4, CFAP161, VWA3B, TEKT1, TTC25, RIBC2, C7H15orf65, C1orf194, CCDC173, TEKT2, EFHC2, CFAP77, CCDC63, SPACA9, CFAP99, TEKT3, TEKT4, C14H11orf1, PAQR8, ENKUR, LOC698105, C1H1orf158, EFCAB1, PMP22, MEIG1, FBXO36, FAM183A, CFAP20
Axonemal microtubule, and Outer dynein arm assembly: CILK1, CFAP126, MBD1, CFAP52, EFHC1, FAM166C, PPEF2, C15H9orf135, FAM166B, SPAG8, CCDC151, PACRGL, C6H5orf49, EFHB, MNS1, MORC3, PACRG, ARMC4, CFAP161, TEKT1, TTC25, RIBC2, C7H15orf65, C1orf194, CCDC173, TEKT2, EFHC2, CFAP77, CCDC63, SPACA9, TEKT3, TEKT4, C14H11orf1, PAQR8, ENKUR, LOC698105, C1H1orf158, EFCAB1, PMP22, MEIG1, FAM183A, CFAP20
Axonemal microtubule, and Outer dynein arm assembly: CFAP126, MBD1, CFAP52, FAM166C, C15H9orf135, FAM166B, SPAG8, CCDC151, PACRGL, C6H5orf49, EFHB, MNS1, MORC3, PACRG, ARMC4, CFAP161, TEKT1, TTC25, RIBC2, C7H15orf65, C1orf194, CCDC173, TEKT2, EFHC2, CFAP77, CCDC63, SPACA9, TEKT3, TEKT4, C14H11orf1, ENKUR, LOC698105, C1H1orf158, EFCAB1, MEIG1, FAM183A, CFAP20
Axonemal microtubule, and Outer dynein arm assembly: CFAP126, CFAP52, FAM166C, C15H9orf135, FAM166B, SPAG8, CCDC151, PACRGL, C6H5orf49, EFHB, MNS1, ARMC4, CFAP161, TEKT1, TTC25, RIBC2, C7H15orf65, C1orf194, CCDC173, TEKT2, EFHC2, CFAP77, CCDC63, SPACA9, TEKT3, TEKT4, C14H11orf1, ENKUR, C1H1orf158, EFCAB1, FAM183A, CFAP20
Axonemal microtubule, and Cilia- and flagella-associated protein 68/107: CFAP126, CFAP52, FAM166C, C15H9orf135, SPAG8, PACRGL, C6H5orf49, EFHB, MNS1, CFAP161, TEKT1, RIBC2, C7H15orf65, C1orf194, CCDC173, TEKT2, EFHC2, CFAP77, SPACA9, TEKT3, TEKT4, C14H11orf1, ENKUR, C1H1orf158, FAM183A, CFAP20
Axonemal microtubule: CFAP126, CFAP52, C15H9orf135, SPAG8, PACRGL, EFHB, MNS1, CFAP161, TEKT1, RIBC2, C1orf194, CCDC173, TEKT2, EFHC2, TEKT3, TEKT4, ENKUR, CFAP20
Tektin, and Trichohyalin-plectin-homology domain: CFAP126, SPAG8, MNS1, TEKT1, RIBC2, C1orf194, CCDC173, TEKT2, TEKT3, TEKT4
Tektin family, and Heme export: CFAP126, SPAG8, TEKT1, C1orf194, TEKT4
Mixed, incl. Josephin-1/2, and Ubiquitinyl hydrolase: ZUP1, USP13, USP2, USP11, JOSD2, OTUD5, USP28
EF-hand domain-containing protein EFHC1/EFHC2/EFHB, and CFA20 domain: PACRGL, EFHB, EFHC2, ENKUR, CFAP20
Outer dynein arm docking complex, and GSKIP domain superfamily: CCDC151, ARMC4, TTC25, CCDC63, EFCAB1
Mixed, incl. DJBP, EF-hand domain, and Domain of unknown function DUF4537: EFCAB6, DNAH10, ANKEF1, VWA3B, CFAP99, FBXO36
Mixed, incl. Piercer of microtubule wall 1/2, and SUZ domain: ARPP21, VSTM2L, SOWAHA, KIAA0930, C9orf116, KRT80
Endoplasmic reticulum exit site, and SDK interactions: C20H16orf70, SDK1, HIC2, MIA3, F6VJJ8_MACMU, BCAS3, LOC114677063, LOC709230, ANKS1A, LOC706599, ENSMMUP00000061046, LOC699326, SPZ1, LOC699832
SDK interactions, and Endoplasmic reticulum exit site: SDK1, F6VJJ8_MACMU, LOC114677063, LOC709230, SPZ1
Mixed, incl. PHAF1/Protein broad-minded, and Ankyrin repeat and SAM domain-containing protein 1, SAM repeat 2: C20H16orf70, MIA3, BCAS3, ANKS1A, ENSMMUP00000061046
Mixed, incl. CH-like domain in sperm protein, and Calponin repeat: FNDC4, TAGLN3, TMEM79, NINJ2, LOC693706, SPEF1, RIMS4, TFF2, HVCN1, LOC114675467, TAGLN2, VSTM2A
CH-like domain in sperm protein, and P-type trefoil, chordata: SPEF1, RIMS4, TFF2, LOC114675467, TAGLN2
Mixed, incl. Ninjurin, and Regulation of white fat cell proliferation: FNDC4, TMEM79, NINJ2, HVCN1, VSTM2A
Mixed, incl. Gamma-tubulin complex, and Nucleoside diphosphate kinase: NEDD1, FNDC3B, LOC114675405, SCNM1, ANKRD55, MZT2B, TOPAZ1, TECPR1, RBM48, TUBGCP4, TUBGCP2, ARMC7, TUBG1, CRIPT, ERC1, TUBD1, TUBGCP6, NME7, TMTC2, NME5, TUBGCP3, MZT1, RASSF7
Mixed, incl. Gamma-tubulin complex, and Spermatocyte division: NEDD1, LOC114675405, SCNM1, MZT2B, TOPAZ1, TECPR1, RBM48, TUBGCP4, TUBGCP2, ARMC7, TUBG1, CRIPT, TUBD1, TUBGCP6, NME7, TUBGCP3, MZT1
Gamma-tubulin complex component protein, and Gamma-tubulin complex: NEDD1, LOC114675405, MZT2B, TECPR1, TUBGCP4, TUBGCP2, TUBG1, TUBD1, TUBGCP6, NME7, TUBGCP3, MZT1
Gamma-tubulin complex component protein, and Gamma-tubulin complex localization: LOC114675405, TUBGCP4, TUBGCP2, TUBG1, TUBGCP6, TUBGCP3, MZT1
Mixed, incl. Protein K33-linked deubiquitination, and DNA topoisomerase binding: USP54, USP45, ZRANB1, NDUFB6, KLHL7
Mixed, incl. Active zone protein ELKS, and N-terminal RASSF family: FNDC3B, ANKRD55, ERC1, TMTC2, NME5, RASSF7
Mostly uncharacterized, incl. Protein-tyrosine phosphatase receptor IA-2, and AAA domain (dynein-related subfamily): STK19, TNXB, PTPN13, DNAH2, PLEKHA1, GAS2L2, DNAH3, ADARB2, PTPRN2, RWDD2B, MTURN, KLHDC1, PLEKHA2, PTPRN, ZNF25, AJAP1, GAS2L1, RANBP3L, KRTAP17-1, CD300H, TPPP3
Mixed, incl. Protein-tyrosine phosphatase receptor IA-2, and AJAP1/PANP, C-terminal: STK19, TNXB, DNAH2, ADARB2, PTPRN2, RWDD2B, MTURN, PTPRN, ZNF25, AJAP1, RANBP3L, KRTAP17-1, CD300H
Mixed, incl. Protein-tyrosine phosphatase receptor IA-2, and AJAP1/PANP, C-terminal: DNAH2, ADARB2, PTPRN2, RWDD2B, PTPRN, AJAP1
Protein localization to microtubule end, and Kelch motif: GAS2L2, DNAH3, KLHDC1, GAS2L1, TPPP3
Mostly uncharacterized, incl. Axonemal microtubule, and FRMD4A/B, FERM domain C-lobe: ZSWIM2, CCDC146, CSRP2, SAXO1, SPATA18, LOC718515, C9H10orf120, MYNN, LRRC34, TSNAXIP1, CEP162, UNC45B, LOC100424218, CRYZ, FRMD4A, SAMD3, RNF157, TSPAN5, DLEC1, PRSS45P-2, OR1E1, C2orf92, KLHL26, ENSMMUP00000068927, QPCT, SPATA45, ODF3L2, SPINK13, TGFBI, TGIF2
Mostly uncharacterized, incl. Stabilizer of axonemal microtubules 1/2, and Peptidyl-glutamine modification: ZSWIM2, CCDC146, SAXO1, LOC718515, C9H10orf120, MYNN, LRRC34, TSNAXIP1, CEP162, LOC100424218, CRYZ, TSPAN5, DLEC1, PRSS45P-2, C2orf92, KLHL26, ENSMMUP00000068927, QPCT, ODF3L2
Mostly uncharacterized, incl. Peptidyl-glutamine modification, and Stabilizer of axonemal microtubules 1/2: ZSWIM2, CCDC146, LOC718515, MYNN, LRRC34, TSNAXIP1, LOC100424218, CRYZ, TSPAN5, DLEC1, KLHL26, ENSMMUP00000068927, QPCT, ODF3L2
Mixed, incl. Stabilizer of axonemal microtubules 1/2, and SWIM zinc finger: ZSWIM2, CCDC146, LOC718515, TSNAXIP1, DLEC1, ENSMMUP00000068927
Mixed, incl. Peptidyl-glutamine modification, and Sperm-tail PG-rich repeat: CRYZ, TSPAN5, KLHL26, QPCT, ODF3L2
Mixed, incl. Protein of unknown function DUF5520, and Stabilizer of axonemal microtubules 1/2: SAXO1, C9H10orf120, CEP162, PRSS45P-2, C2orf92
Mixed, incl. FRMD4A/B, FERM domain C-lobe, and UNC-45/Cro1/She4, central domain: SPATA18, UNC45B, FRMD4A, SAMD3, RNF157, OR1E1, SPATA45, SPINK13
Mixed, incl. S100/CaBP-9k-type, calcium binding, subdomain, and Superoxide anion generation: S100PBP, CACYBP, PRDM5, NOX1, S100A11, F6QJ34_MACMU, NOX5, S100A9, NCF1, NOXO1, DUOX2, NOX3, S100A6, SIAH1, SIAH2, AGER, RPTN, NOXA1, TCHHL1, S100P, DUOXA2, S100A3, NCF2, POLDIP2, SIAH3, S100A8, XKR3, S100A16, FBXO3, LANCL3, DUOXA1, S100A1, NOX4, OR11L1, NCF4, FBXL2, KPRP, ENSMMUP00000062755, DUOX1, S100A14, EDIL3, PRDM12, MAB21L1, XK, PTAR1, CYBA, RNF181, CYBB, ENSMMUP00000074353, S100A12, STC1, S100B
Mixed, incl. Superoxide anion generation, and ApaG domain: PRDM5, NOX1, NOX5, NCF1, NOXO1, DUOX2, NOX3, NOXA1, DUOXA2, NCF2, POLDIP2, XKR3, FBXO3, LANCL3, DUOXA1, NOX4, NCF4, FBXL2, DUOX1, EDIL3, XK, PTAR1, CYBA, CYBB
Superoxide anion generation, and Dual oxidase maturation factor: NOX1, NOX5, NCF1, NOXO1, DUOX2, NOX3, NOXA1, DUOXA2, NCF2, XKR3, DUOXA1, NOX4, NCF4, DUOX1, CYBA, CYBB
Superoxide anion generation: NOX1, NOX5, NCF1, NOXO1, NOX3, NOXA1, NCF2, NOX4, NCF4, CYBA, CYBB
